A KEGG organism pathway
Organism: Promethearchaeum syntrophicum (Prokaryotes > Archaea > Promethearchaeota > Promethearchaeum)
Genes are placed on KEGG's reference pathway by orthology. The organism may not use every step.

## Reaction sequence 1 (genes listed for only part of it)
1. D-Ribulose 5-phosphate + Formaldehyde <=> D-arabino-Hex-3-ulose 6-phosphate (R05338, EC 4.1.2.43). Catalysed by bifunctional enzyme Fae/Hps: faeB-hpsB (DSAG12_03237).
2. D-arabino-Hex-3-ulose 6-phosphate => D-Fructose 6-phosphate. Reaction R05339. No gene is listed for this step.
3. D-Fructose 6-phosphate => D-Fructose 1,6-bisphosphate. ATP + D-Fructose 6-phosphate <=> ADP + D-Fructose 1,6-bisphosphate (R00756, EC 2.7.1.11). Catalysed by ATP-dependent phosphofructokinase / diphosphate-dependent phosphofructokinase: DSAG12_00460.
4. D-Fructose 1,6-bisphosphate <=> D-Glyceraldehyde 3-phosphate. D-Fructose 1,6-bisphosphate <=> Glycerone phosphate + D-Glyceraldehyde 3-phosphate (R01068, EC 4.1.2.13). Catalysed by fructose-bisphosphate aldolase, class II: DSAG12_02942.

## Further reactions
* Glycine => L-Serine. 5,10-Methylenetetrahydrofolate + Glycine + H2O <=> Tetrahydrofolate + L-Serine (R00945, EC 2.1.2.1). Catalysed by glycine hydroxymethyltransferase: glyA_1 (DSAG12_01588).
* 2-Phospho-D-glycerate <=> Phosphoenolpyruvate. 2-Phospho-D-glycerate <=> Phosphoenolpyruvate + H2O (R00658, EC 4.2.1.11). Catalysed by enolase 1/2/3: eno (DSAG12_00075).
* CO2 => Formylmethanofuran. Formylmethanofuran + 2 Oxidized ferredoxin + H2O <=> Methanofuran + 2 Reduced ferredoxin + CO2 + 2 H+ (R03015, EC 1.2.7.12). Catalysed by 4Fe-4S ferredoxin: mvhB (DSAG12_02808).
* Formylmethanofuran => 5-Formyl-5,6,7,8-tetrahydromethanopterin. Formylmethanofuran + 5,6,7,8-Tetrahydromethanopterin <=> Methanofuran + 5-Formyl-5,6,7,8-tetrahydromethanopterin (R03390, EC 2.3.1.101). Catalysed by formylmethanofuran--tetrahydromethanopterin N-formyltransferase: ftr (DSAG12_02401).
* Coenzyme M 7-mercaptoheptanoylthreonine-phosphate heterodisulfide => Coenzyme B + Coenzyme M. Coenzyme B + Coenzyme M + 2 Oxidized ferredoxin <=> Coenzyme M 7-mercaptoheptanoylthreonine-phosphate heterodisulfide + 2 Reduced ferredoxin + 2 H+ (R11931, EC 1.8.7.3). Catalysed by heterodisulfide reductase subunit A2: hdrA_4 (DSAG12_02805), hdrA_5 (DSAG12_03220), hdrA_6 (DSAG12_03721), hdlA_4 (DSAG12_03723), hdrA_7 (DSAG12_03724), hdrA_1 (DSAG12_01136), hdrA_2 (DSAG12_01147); heterodisulfide reductase subunit B2: hdrB_4 (DSAG12_02807), hdrB_5 (DSAG12_03223), hdrB_6 (DSAG12_03725), hdrB_7 (DSAG12_03952), hdrB_1 (DSAG12_01137), hdrB_2 (DSAG12_01146), hdrB_3 (DSAG12_01161); heterodisulfide reductase subunit C2: hdrC_4 (DSAG12_02806), hdrC_5 (DSAG12_03218), hdrC_6 (DSAG12_03726), hdrC_7 (DSAG12_03953), hdrC_1 (DSAG12_01138), hdrC_2 (DSAG12_01145), hdrC_3 (DSAG12_01162).
* Coenzyme M 7-mercaptoheptanoylthreonine-phosphate heterodisulfide => Coenzyme B + Coenzyme M. Coenzyme M 7-mercaptoheptanoylthreonine-phosphate heterodisulfide + Dihydromethanophenazine <=> Coenzyme B + Coenzyme M + Methanophenazine (R04540, EC 1.8.98.1). Catalysed by heterodisulfide reductase subunit D: hdrD_2 (DSAG12_02413), hdrD_3 (DSAG12_02953), hdrD_1 (DSAG12_01123).
* Coenzyme M 7-mercaptoheptanoylthreonine-phosphate heterodisulfide => Coenzyme B + Coenzyme M. Coenzyme B + Coenzyme M + 2 Coenzyme F420 + 2 Reduced ferredoxin + 2 H+ <=> Coenzyme M 7-mercaptoheptanoylthreonine-phosphate heterodisulfide + 2 Reduced coenzyme F420 + 2 Oxidized ferredoxin (R11928, EC 1.8.98.4). Catalysed by heterodisulfide reductase subunit A2: hdrA_4, hdrA_5, hdrA_6, hdlA_4, hdrA_7, hdrA_1, hdrA_2; heterodisulfide reductase subunit B2: hdrB_4, hdrB_5, hdrB_6, hdrB_7, hdrB_1, hdrB_2, hdrB_3; heterodisulfide reductase subunit C2: hdrC_4, hdrC_5, hdrC_6, hdrC_7, hdrC_1, hdrC_2, hdrC_3.
* Coenzyme M 7-mercaptoheptanoylthreonine-phosphate heterodisulfide => Coenzyme B + Coenzyme M. Coenzyme B + Coenzyme M + 2 Reduced ferredoxin + 2 H+ <=> Coenzyme M 7-mercaptoheptanoylthreonine-phosphate heterodisulfide + 2 Oxidized ferredoxin + 2 Hydrogen (R11943, EC 1.8.98.5). Catalysed by heterodisulfide reductase subunit A2: hdrA_4, hdrA_5, hdrA_6, hdlA_4, hdrA_7, hdrA_1, hdrA_2; heterodisulfide reductase subunit B2: hdrB_4, hdrB_5, hdrB_6, hdrB_7, hdrB_1, hdrB_2, hdrB_3; heterodisulfide reductase subunit C2: hdrC_4, hdrC_5, hdrC_6, hdrC_7, hdrC_1, hdrC_2, hdrC_3; F420-non-reducing hydrogenase large subunit: vhcA (DSAG12_03951); F420-non-reducing hydrogenase iron-sulfur subunit: mvhD_4 (DSAG12_02804), vhcD (DSAG12_03720), mvhD_5 (DSAG12_03722), mvhD_1 (DSAG12_01135), mvhD_2 (DSAG12_01148); F420-non-reducing hydrogenase small subunit: mvhG_2 (DSAG12_03954).
* Coenzyme M 7-mercaptoheptanoylthreonine-phosphate heterodisulfide => Coenzyme B + Coenzyme M. Coenzyme B + Coenzyme M + 2 Reduced ferredoxin + 2 CO2 + 2 H+ <=> Coenzyme M 7-mercaptoheptanoylthreonine-phosphate heterodisulfide + 2 Oxidized ferredoxin + 2 Formate (R11944, EC 1.8.98.6). Catalysed by formate dehydrogenase (coenzyme F420) beta subunit: fdhB_1 (DSAG12_02784), fdhB_2 (DSAG12_03719); heterodisulfide reductase subunit A2: hdrA_4, hdrA_5, hdrA_6, hdlA_4, hdrA_7, hdrA_1, hdrA_2; heterodisulfide reductase subunit B2: hdrB_4, hdrB_5, hdrB_6, hdrB_7, hdrB_1, hdrB_2, hdrB_3; heterodisulfide reductase subunit C2: hdrC_4, hdrC_5, hdrC_6, hdrC_7, hdrC_1, hdrC_2, hdrC_3; F420-non-reducing hydrogenase iron-sulfur subunit: mvhD_4, vhcD, mvhD_5, mvhD_1, mvhD_2.
* Acetate <=> Acetyl-CoA. ATP + Acetate + CoA <=> AMP + Diphosphate + Acetyl-CoA (R00235, EC 6.2.1.1). Catalysed by acetyl-CoA synthetase: acsA_5 (DSAG12_02681).
* L-Tyrosine => Tyramine. L-Tyrosine <=> Tyramine + CO2 (R00736, EC 4.1.1.25). Catalysed by tyrosine decarboxylase / aspartate 1-decarboxylase: mfnA (DSAG12_00578).
* (2R)-3-Sulfolactate => 3-Sulfopyruvate. (2R)-3-Sulfolactate + NAD+ <=> 3-Sulfopyruvate + NADH + H+ (R07136, EC 1.1.1.337). Catalysed by L-2-hydroxycarboxylate dehydrogenase (NAD+): mdh (DSAG12_01758).
* 3-Sulfopyruvate => Sulfoacetaldehyde. 3-Sulfopyruvate <=> Sulfoacetaldehyde + CO2 (R05774, EC 4.1.1.79). Catalysed by sulfopyruvate decarboxylase subunit alpha: comD (DSAG12_03866); sulfopyruvate decarboxylase subunit beta: comE_2 (DSAG12_03865).
* 3-Phospho-D-glycerate => 3-Phosphonooxypyruvate. 3-Phospho-D-glycerate + NAD+ <=> 3-Phosphonooxypyruvate + NADH + H+ (R01513, EC 1.1.1.95). Catalysed by D-3-phosphoglycerate dehydrogenase / 2-oxoglutarate reductase: gyaR_1 (DSAG12_00159).
* CO2 <=> CO. CO + H2O + 2 Oxidized ferredoxin <=> CO2 + 2 Reduced ferredoxin + 2 H+ (R07157, EC 1.2.7.4). Catalysed by anaerobic carbon-monoxide dehydrogenase iron sulfur subunit: hmeA (DSAG12_02801).
* L-Serine => 5,10-Methylenetetrahydromethanopterin. L-Serine + 5,6,7,8-Tetrahydromethanopterin <=> 5,10-Methylenetetrahydromethanopterin + Glycine + H2O (R09099, EC 2.1.2.1). Catalysed by glycine hydroxymethyltransferase: glyA_1.
* 2-Phospho-D-glycerate <=> 3-Phospho-D-glycerate (R01518, EC 5.4.2.11). Catalysed by 2,3-bisphosphoglycerate-dependent phosphoglycerate mutase: DSAG12_02923, DSAG12_02924, DSAG12_02925, gpmB (DSAG12_03736).
* Formate => CO2. Formate + Coenzyme F420 <=> CO2 + Reduced coenzyme F420 (R10797, EC 1.17.98.3). Catalysed by formate dehydrogenase (coenzyme F420) beta subunit: fdhB_1, fdhB_2.
* Formylmethanofuran => Formate. Formylmethanofuran + H2O <=> Formate + Methanofuran (R08060, EC 1.2.7.12). Catalysed by 4Fe-4S ferredoxin: mvhB.
* Acetyl-CoA => Pyruvate. 2 Reduced ferredoxin + Acetyl-CoA + CO2 + 2 H+ <=> 2 Oxidized ferredoxin + Pyruvate + CoA (R01196, EC 1.2.7.1). Catalysed by pyruvate ferredoxin oxidoreductase alpha subunit: porA (DSAG12_00809); pyruvate ferredoxin oxidoreductase beta subunit: porB_1 (DSAG12_00252), porB_2 (DSAG12_00458), vorB (DSAG12_00808); pyruvate ferredoxin oxidoreductase delta subunit: porD (DSAG12_00254), vorD_2 (DSAG12_00456); pyruvate ferredoxin oxidoreductase gamma subunit: porC (DSAG12_00455); 2-oxoisovalerate/pyruvate ferredoxin oxidoreductase gamma subunit: porG_2 (DSAG12_00810).
* Pyruvate => Phosphoenolpyruvate. ATP + Pyruvate + H2O <=> AMP + Phosphoenolpyruvate + Orthophosphate (R00199, EC 2.7.9.2). Catalysed by pyruvate, water dikinase: DSAG12_02006.
* 5,6,7,8-Tetrahydromethanopterin + Formaldehyde => 5,10-Methylenetetrahydromethanopterin. 5,6,7,8-Tetrahydromethanopterin + Formaldehyde <=> 5,10-Methylenetetrahydromethanopterin + H2O (R08058, EC 4.2.1.147). Catalysed by bifunctional enzyme Fae/Hps: faeB-hpsB.

## Compounds on the reference map, across all species
CO2; Pyruvate; Acetyl-CoA; Acetate; Oxaloacetate; Glycine; Glyoxylate; Formate; L-Serine; Formaldehyde; Phosphoenolpyruvate; L-Tyrosine; D-Fructose 6-phosphate; Tetrahydrofolate; Glycerone phosphate; D-Glyceraldehyde 3-phosphate; Methanol; 5,10-Methylenetetrahydrofolate; (S)-Malate; Hydroxypyruvate; Glycerone; 3-Phospho-D-glycerate; D-Ribulose 5-phosphate; Methylamine; Acetyl phosphate; D-Xylulose 5-phosphate; CO; D-Glycerate; 2-Oxoadipate; D-Fructose 1,6-bisphosphate; Tyramine; Dimethylamine; Trimethylamine; Sulfoacetaldehyde; 2-Phospho-D-glycerate; Methanofuran; Coenzyme F420; Formylmethanofuran; O-Phospho-L-serine; S-Formylglutathione; N-Methyl-L-glutamate; Reduced coenzyme F420; Trimethylamine N-oxide; 5,6,7,8-Tetrahydromethanopterin; 5-Formyl-5,6,7,8-tetrahydromethanopterin; Methane; 3-Phosphonooxypyruvate; Coenzyme M; 2-(Methylthio)ethanesulfonate; 5,10-Methenyltetrahydromethanopterin; L-Malyl-CoA; 5,10-Methylenetetrahydromethanopterin; 5-Methyl-5,6,7,8-tetrahydromethanopterin; Coenzyme B; 5-Amino-6-(1-D-ribitylamino)uracil; Coenzyme M 7-mercaptoheptanoylthreonine-phosphate heterodisulfide; 3-Sulfopyruvate; D-arabino-Hex-3-ulose 6-phosphate; (2R)-O-Phospho-3-sulfolactate; (2R)-3-Sulfolactate; S-(Hydroxymethyl)glutathione; (R)-(Homo)2-citrate; 2-Oxopimelate; 2-Oxosuberate; 7-Oxoheptanoic acid; 7-Mercaptoheptanoic acid; 7-Mercaptoheptanoylthreonine; (-)-threo-Iso(homo)2-citrate; (R)-(Homo)3-citrate; (-)-threo-Iso(homo)3-citrate; 5-Methyl-H4SPT; Tetrahydrosarcinapterin; Coenzyme F420-3; Coenzyme F420-1; Coenzyme F420-0; 7,8-Didemethyl-8-hydroxy-5-deazariboflavin; (2S)-Lactyl-2-diphospho-5'-guanosine; (2S)-2-Phospholactate; cis-(Homo)2-aconitate; cis-(Homo)3-aconitate; gamma-Glutamyltyramine; (5-Formylfuran-3-yl)methyl phosphate; [5-(Aminomethyl)furan-3-yl]methyl phosphate; [5-(Aminomethyl)furan-3-yl]methyl diphosphate; (4-{4-[2-(gamma-L-Glutamylamino)ethyl]phenoxymethyl}furan-2-yl)methanamine; 5-Amino-5-(4-hydroxybenzyl)-6-(D-ribitylimino)-5,6-dihydrouracil; Dehydro coenzyme F420-0; Enolpyruvoyl-2-diphospho-5'-guanosine

Name of this pathway: Methane metabolism - Promethearchaeum syntrophicum
KEGG pathway psyt00680
Class: Metabolism > Energy metabolism

Methane is metabolized principally by methanotrophs and methanogens in the global carbon cycle. Methanotrophs consume methane as the only source of carbon, while methanogens produce methane as a metabolic byproduct. Methylotrophs, which are microorganisms that can obtain energy for growth by oxidizing one-carbon compounds, such as methanol and methane, are situated between methanotrophs and methanogens. Methanogens can obtain energy for growth by converting a limited number of substrates to methane under anaerobic conditions. Three types of methanogenic pathways are known: CO2 to methane, methanol to methane, and acetate to methane. Methanogens use 2-mercaptoethanesulfonate (CoM; coenzyme M) as the terminal methyl carrier in methanogenesis and have four enzymes for CoM biosynthesis. Coenzyme B-Coenzyme M heterodisulfide reductase (Hdr), requiring for the final reaction steps of methanogenic pathway, is divided into two types: cytoplasmic HdrABC in most methanogens and membrane-bound HdrED in Methanosarcina species. In methanotrophs and methyltrophs methane is oxidized to form formaldehyde, which is at the diverging point for further oxidation to CO2 for energy source and assimilation for biosynthesis. There are three pathways that convert formaldehyde to C2 or C3 compounds: serine pathway, ribulose monophosphate pathway, and xylulose monophosphate pathway. The first two pathways are found in prokaryotes and the third is found in yeast. As a special case of methylotrophs, various amines can be used as carbon sources in trimethylamine metabolism.

## Related pathways
* Glycolysis / Gluconeogenesis; Pentose phosphate pathway; Glycine, serine and threonine metabolism; Lysine biosynthesis; Glyoxylate and dicarboxylate metabolism; Other carbon fixation pathways; Riboflavin metabolism; Folate biosynthesis; Nitrogen metabolism; Sulfur metabolism
